A KEGG organism pathway
Organism: Ethanoligenens harbinense (Prokaryotes > Bacteria > Clostridia > Ethanoligenens)
Projected from a reference pathway through KEGG orthologs, so not all of it need apply to this organism.

Interactions and regulation (reference wiring, genes placed by orthology):
  beta-Lactam antibiotics inhibits Ethha_2751 [mrcA] and Ethha_0290 [mrdA]/Ethha_2155 [mrdA].

Genes:
  Ethha_2751: Peptidoglycan glycosyltransferase [K05366; EC 2.4.99.28, 3.4.16.4]
  Ethha_0290: penicillin-binding protein transpeptidase [K05515; EC 3.4.16.4]
  Ethha_2155: Peptidoglycan glycosyltransferase [K05515; EC 3.4.16.4]

Name of this pathway: beta-Lactam resistance - Ethanoligenens harbinense
KEGG pathway eha01501
Class: Human Diseases > Drug resistance: antimicrobial

The beta-lactam antibiotics are the most widely used group of antibiotics, which exert their effect by interfering with the structural crosslinking of peptidoglycans in bacterial cell walls. Over the past decades, a rapid increase in the number of beta-lactam-resistant clinical isolates is observed. Bacterial resistance to beta-lactam antibiotics can be achieved by any of the following strategies: producing inactivating enzymes called beta-lactamases, altering the beta-lactam targets of penicillin-binding proteins (PBPs), reducing transport of beta-lactams into the periplasmic space via changes in porins, and using the mechanisms for exclusion of beta-lactams by way of efflux pumps. Resistance may result from intrinsic properties of organisms, through gene mutations, and through plasmid- and transposon-specified genes.
